# Protein processing in endoplasmic reticulum - Dyadobacter chenhuakuii
KEGG pathway dyc04141
Organism: Dyadobacter chenhuakuii (Prokaryotes > Bacteria > Bacteroidota > Dyadobacter)
Genes are placed on KEGG's reference pathway by orthology. The organism may not use every step.
Class: Genetic Information Processing > Folding, sorting and degradation

[Genes]
  htpG (NFI80_01240): molecular chaperone HtpG [K04079]
  NFI80_17905: Hsp20/alpha crystallin family protein [K13993]
